External stimuli response > salinity > gibberellin-abscisic acid signalling pathways crosstalk > transcription factor (DELLA)
Eucalyptus grandis, MapMan bin assignment (PLAZA 5.0)

Identifier: 26.6.2.1
Parent bin: External stimuli response > salinity > gibberellin-abscisic acid signalling pathways crosstalk

Genes assigned to this bin (3):
- LOC104422156 (DELLA protein GAI)
- LOC104453691 (DELLA protein GAIP-B)
- LOC104438490 (DELLA protein GAI)
